MapMan bin: Vesicle trafficking > post-Golgi trafficking > clathrin coated vesicle (CCV) machinery > AP-3 cargo adaptor complex > small subunit sigma (AP3S)
Species: Dioscorea dumetorum
Database: MapMan bin assignment (PLAZA 5.0)
Identifier: 22.3.1.4.4
Parent bin: Vesicle trafficking > post-Golgi trafficking > clathrin coated vesicle (CCV) machinery > AP-3 cargo adaptor complex

Genes assigned to this bin (1):
- DDU801G0101
